Protein biosynthesis > ribosome biogenesis > small ribosomal subunit (SSU) > SSU processome > pre-40S ribosomal subunit nuclear assembly > UtpB module > assembly factor (UTP18)
Erigeron canadensis, MapMan bin assignment (PLAZA 5.0)

Identifier: 17.1.3.2.1.3.1
Parent bin: Protein biosynthesis > ribosome biogenesis > small ribosomal subunit (SSU) > SSU processome > pre-40S ribosomal subunit nuclear assembly > UtpB module

Genes assigned to this bin (1):
- ECA247G2036
